Reactions with no subsystem in Kluyvera cryocrescens NBRC 102467
Subsystem of AGORA2 Kluyvera cryocrescens NBRC 102467, a genome-scale metabolic model of Kluyvera cryocrescens NBRC 102467, version 2.01. It holds 1 reaction.

- 0.0079397 10-Formyltetrahydrofolate + 0.0079397 2-Demethylmenaquinone 8 + 0.0079397 5-Methyltetrahydrofolate + 0.0079397 acyl carrier protein + 0.0018061 Peptidoglycan polymer (n subunits) + 0.0079397 Adenosylcobalamin + 0.26756 L-alanine + 0.0079397 S-Adenosyl-L-methionine + 0.1934 L-arginine + 0.14833 L-asparagine + 0.14833 L-aspartate + 41.2914 ATP + 0.0079397 calcium(2+) + 0.0079397 Chloride + 0.0085871 cardiolipin (tetraoctadecanoyl, n-C18:0) + 0.0085871 cardiolipin (14-methyl-hexadecanoyl, anteiso-C17) + 0.0085871 cardiolipin (15-methyl-hexadecanoyl, iso-C17) + 0.0079397 CoA + 0.0079397 Co2+ + 0.025039 core oligosaccharide lipid A + 0.026124 CTP + 0.0079397 Cu2+ + 0.056954 L-cysteine + 0.012388 dATP + 0.014484 dCTP + 0.014484 dGTP + DNA replication + 0.02504 dTDP-L-rhamnose + 0.012388 dTTP + 0.0079397 FAD + 0.0079397 Fe2+ + 0.0079397 Fe3+ + 0.261 L-glutamine + 0.261 L-glutamate + 0.40933 Glycine + 0.0079397 Reduced glutathione + 0.042403 GTP + 41.257 H+ + 0.081948 L-histidine + 0.27043 L-isoleucine + 0.0079397 potassium + 0.02504 KDO(2)-lipid IV(A) with laurate + 0.34746 L-leucine + 0.3237 L-lysine + 0.1135 L-methionine + 0.0079397 magnesium + 0.0079397 Mn2+ + 0.0079397 Menaquinone 8 + 0.0079397 NAD+ + 0.0079397 NADP+ + 0.0085871 phosphatidylethanolamine (dioctadecanoyl, n-C18:0) + 0.0085871 Phosphatidylethanolamine (14-methyl-hexadecanoyl, anteiso-C17) + 0.0085871 Phosphatidylethanolamine (15-methyl-hexadecanoyl, iso-C17) + 0.0085871 Phosphatidylglycerol (dioctadecanoyl, n-C18:0) + 0.0085871 Phosphatidylglycerol (14-methyl-hexadecanoyl, anteiso-C17) + 0.0085871 Phosphatidylglycerol (15-methyl-hexadecanoyl, iso-C17) + 0.17619 L-phenylalanine + 0.0079397 Protoheme + 0.16103 L-proline + Protein biosynthesis + 0.0079397 Putrescine + 0.0079397 Pyridoxal 5-phosphate + 0.0079397 Ubiquinone-8 + 0.0079397 Riboflavin + RNA transcription + 0.21675 L-serine + 0.0079397 Siroheme + 0.0079397 sulfate + 0.0079397 Spermidine + 0.0079397 5,6,7,8-Tetrahydrofolate + 0.0079397 Thiamine diphosphate + 0.18684 L-threonine + 0.054496 L-tryptophan + 0.11104 L-tyrosine + 0.0018061 Undecaprenyl diphosphate + 0.028225 UTP + 0.30772 L-valine + 0.0079397 Zinc => 0.0072242 Peptidoglycan polymer (n-1 subunits) + 41.257 ADP + 0.0079397 apoprotein + Produced biomass + 0.0079397 Cobinamide + 0.0079397 5,6-Dimethylbenzimidazole + 45.354 H2O + 41.2491 phosphate + 0.18489 Diphosphate in the cytoplasm. bio1, no gene assigned.